S-adenosyl-L-methionine biosynthesis in Algoriphagus ornithinivorans

Class: Amino-acid biosynthesis. Proteins placed by automatic annotation (unreviewed entries).

Sub-pathway: S-adenosyl-L-methionine from L-methionine
Step 1 of 1: methionine adenosyltransferase (EC 2.5.1.6). Genes: metK (SAMN04488519_103147, A0A1I5DTZ3)
  L-methionine + ATP + H2O = S-adenosyl-L-methionine + phosphate + diphosphate [RHEA:21080]
